16bestgem Pythium ultimum: thiamine formation from pyrithiamine and oxythiamine (yeast)
Organism: Globisporangium ultimum
4 reactions and 6 genes.

1. ATP:4-amino-5-hydroxymethyl-2-methylpyrimidine 5-phosphotransferase
   ATP + 4-amino-2-methyl-5-pyrimidinemethanol → 4-amino-2-methyl-5-(phosphooxymethyl)pyrimidine + H+ + ADP  (cytosol)
   Genes: (PYU1_T005231 and PYU1_T007670) or (PYU1_T006938) or (PYU1_T007670) or (PYU1_T005231)

2. ATP:4-amino-2-methyl-5-phosphomethylpyrimidine phosphotransferase
   4-amino-2-methyl-5-(phosphooxymethyl)pyrimidine + ATP → 4-amino-2-methyl-5-(diphosphooxymethyl)pyrimidine + ADP  (cytosol)
   Genes: (PYU1_T005231 and PYU1_T007670) or (PYU1_T007670) or (PYU1_T005231) or (PYU1_T006938)

3. 2-Methyl-4-amino-5-hydroxymethylpyrimidine-diphosphate:4-methyl-5-
   4-methyl-5-(2-phosphooxyethyl)thiazole + 4-amino-2-methyl-5-(diphosphooxymethyl)pyrimidine + H+ → thiamine phosphate + diphosphate  (cytosol)
   Genes: PYU1_T005231 and PYU1_T007670

4. ATP:4-methyl-5-(2-hydroxyethyl)-thiazole 2-phosphotransferase
   ATP + 5-(2-hydroxyethyl)-4-methylthiazole → H+ + ADP + 4-methyl-5-(2-phosphooxyethyl)thiazole  (cytosol)
   Genes: PYU1_T012761 and PYU1_T012726 and PYU1_T012725

Genes: PYU1_T005231, PYU1_T007670, PYU1_T006938, PYU1_T012761, PYU1_T012726, PYU1_T012725